GMP biosynthesis in Pontibacter qinzhouensis

Class: Purine metabolism. Proteins placed by automatic annotation (unreviewed entries).

Sub-pathway: GMP from XMP (L-Gln route)
Step 1 of 1: GMP synthase (glutamine-hydrolyzing) (EC 6.3.5.2). Genes: guaA (FVR03_09360, A0A5C8KBY5)
  XMP + L-glutamine + ATP + H2O = GMP + L-glutamate + AMP + diphosphate + 2 H(+) [RHEA:11680]
